Organism: Micromonas commoda
Source: MapMan bin assignment (PLAZA 5.0)

Genes assigned to this bin (1):
- MCO15G303

MapMan bin: RNA biosynthesis > RNA polymerase II-dependent transcription > transcription co-activation > MEDIATOR complex > head module > component MED20
Identifier: 15.3.4.4.1.7
Parent bin: RNA biosynthesis > RNA polymerase II-dependent transcription > transcription co-activation > MEDIATOR complex > head module
